A KEGG organism pathway
Organism: Pandoraea sp. NE5 (Prokaryotes > Bacteria > Betaproteobacteria > Pandoraea)
The steps and any description are KEGG's general ones. This genome's genes are matched to them by orthology.

[Reactions]
- Chloroacetaldehyde => Chloroacetic acid. Chloroacetaldehyde + NAD+ + H2O <=> Chloroacetic acid + NADH + H+ (R05286, EC 1.2.1.3). Catalysed by aldehyde dehydrogenase (NAD+): PanNE5_00890, PanNE5_01810, PanNE5_27970, PanNE5_37000, aldA (PanNE5_38600).
- Chloroacetic acid => Glycolate. Chloroacetic acid + H2O <=> Glycolate + Hydrochloric acid (R05287, EC 3.8.1.2). Catalysed by 2-haloacid dehalogenase: PanNE5_00900, dheII (PanNE5_39420).
- trans-3-Chloro-2-propene-1-ol => trans-3-Chloroallyl aldehyde. trans-3-Chloro-2-propene-1-ol + NAD+ <=> trans-3-Chloroallyl aldehyde + NADH + H+ (R05233, EC 1.1.1.1). Catalysed by S-(hydroxymethyl)glutathione dehydrogenase / alcohol dehydrogenase: PanNE5_21790; alcohol dehydrogenase, propanol-preferring: PanNE5_36460.
- trans-3-Chloroallyl aldehyde => trans-3-Chloroacrylic acid. trans-3-Chloroallyl aldehyde + H2O <=> trans-3-Chloroacrylic acid + 2 H+ (R05237, EC 1.2.1.3). Catalysed by aldehyde dehydrogenase (NAD+): PanNE5_00890, PanNE5_01810, PanNE5_27970, PanNE5_37000, aldA.
- cis-3-Chloro-2-propene-1-ol => cis-3-Chloroallyl aldehyde. cis-3-Chloro-2-propene-1-ol + NAD+ <=> cis-3-Chloroallyl aldehyde + NADH + H+ (R05234, EC 1.1.1.1). Catalysed by S-(hydroxymethyl)glutathione dehydrogenase / alcohol dehydrogenase: PanNE5_21790; alcohol dehydrogenase, propanol-preferring: PanNE5_36460.
- cis-3-Chloroallyl aldehyde => cis-3-Chloroacrylic acid. cis-3-Chloroallyl aldehyde + H2O <=> cis-3-Chloroacrylic acid + 2 H+ (R05238, EC 1.2.1.3). Catalysed by aldehyde dehydrogenase (NAD+): PanNE5_00890, PanNE5_01810, PanNE5_27970, PanNE5_37000, aldA.

This pathway is Chloroalkane and chloroalkene degradation - Pandoraea sp. NE5.
KEGG pathway pann00625
Class: Metabolism > Xenobiotics biodegradation and metabolism
